Dimethylallyl diphosphate biosynthesis in Brachybacterium aquaticum

Class: Isoprenoid biosynthesis. Proteins placed by automatic annotation (unreviewed entries).

Sub-pathway: dimethylallyl diphosphate from (2E)-4-hydroxy-3-methylbutenyl diphosphate
Step 1 of 1: 4-hydroxy-3-methylbut-2-enyl diphosphate reductase (EC 1.17.7.4). Genes: ispH (HNR70_000529, A0A841A786)
  isopentenyl diphosphate + 2 oxidized [2Fe-2S]-[ferredoxin] + H2O = (2E)-4-hydroxy-3-methylbut-2-enyl diphosphate + 2 reduced [2Fe-2S]-[ferredoxin] + 2 H(+) [RHEA:24488]
  dimethylallyl diphosphate + 2 oxidized [2Fe-2S]-[ferredoxin] + H2O = (2E)-4-hydroxy-3-methylbut-2-enyl diphosphate + 2 reduced [2Fe-2S]-[ferredoxin] + 2 H(+) [RHEA:24825]

Sub-pathway: dimethylallyl diphosphate from isopentenyl diphosphate
Step 1 of 1: isopentenyl-diphosphate Delta-isomerase (EC 5.3.3.2). Genes: idi (HNR70_002377, A0A841AHL8)
  isopentenyl diphosphate = dimethylallyl diphosphate [RHEA:23284]
